Novobiocin biosynthesis - Streptomonospora nanhaiensis
KEGG pathway snah00401
Organism: Streptomonospora nanhaiensis (Prokaryotes > Bacteria > Actinomycetota > Streptomonospora)
The steps and any description are KEGG's general ones. This genome's genes are matched to them by orthology.
Class: Metabolism > Biosynthesis of other secondary metabolites

Reactions
- L-Tyrosine <=> 3-(4-Hydroxyphenyl)pyruvate. L-Tyrosine + 2-Oxoglutarate <=> 3-(4-Hydroxyphenyl)pyruvate + L-Glutamate (R00734, EC 2.6.1.1, 2.6.1.9). Catalysed by aspartate aminotransferase: OUQ99_24185, OUQ99_27700; histidinol-phosphate aminotransferase: OUQ99_22500, hisC (OUQ99_30330).
- Prephenate => 3-(4-Hydroxyphenyl)pyruvate. Prephenate + NAD+ <=> 3-(4-Hydroxyphenyl)pyruvate + CO2 + NADH + H+ (R01728, EC 1.3.1.12). Catalysed by prephenate dehydrogenase: OUQ99_22190.
